Organism: Methanobrevibacter arboriphilus JCM 13429 = DSM 1125. Proteins placed by automatic annotation (unreviewed entries).

Sub-pathway: L-leucine from 3-methyl-2-oxobutanoate
Step 2 of 4: 3-isopropylmalate dehydratase (EC 4.2.1.33). Genes: leuC1 (MBBAR_3c00270, A0A1V6N413), leuD1 (MBBAR_3c00280, A0A1V6N469), leuD2 (MBBAR_3c01850, A0A1V6N497)
  (2R,3S)-3-isopropylmalate = (2S)-2-isopropylmalate [RHEA:32287]
Step 4 of 4: branched-chain-amino-acid transaminase (EC 2.6.1.42). Genes: ilvE (MBBAR_12c00530, A0A1V6N1L0)
  L-isoleucine + 2-oxoglutarate = (S)-3-methyl-2-oxopentanoate + L-glutamate [RHEA:24801]
  L-valine + 2-oxoglutarate = 3-methyl-2-oxobutanoate + L-glutamate [RHEA:24813]
  L-leucine + 2-oxoglutarate = 4-methyl-2-oxopentanoate + L-glutamate [RHEA:18321]

Pathway: L-leucine biosynthesis (amino-acid biosynthesis) in Methanobrevibacter arboriphilus JCM 13429 = DSM 1125.
